# Inositol phosphate metabolism - Metabacillus dongyingensis
KEGG pathway mdg00562
Organism: Metabacillus dongyingensis (Prokaryotes > Bacteria > Bacilli > Metabacillus)
Genes are placed on KEGG's reference pathway by orthology. The organism may not use every step.
Class: Metabolism > Carbohydrate metabolism

Reactions
  1D-myo-Inositol 3-phosphate => myo-Inositol. 1D-myo-Inositol 3-phosphate + H2O <=> myo-Inositol + Orthophosphate (R01187, EC 3.1.3.25). Catalysed by myo-inositol-1(or 4)-monophosphatase: K8L98_10170.
  Inositol 1-phosphate => myo-Inositol. Inositol 1-phosphate + H2O <=> myo-Inositol + Orthophosphate (R01185, EC 3.1.3.25). Catalysed by myo-inositol-1(or 4)-monophosphatase: K8L98_10170.
  myo-Inositol <=> 2,4,6/3,5-Pentahydroxycyclohexanone. myo-Inositol + NAD+ <=> 2,4,6/3,5-Pentahydroxycyclohexanone + NADH + H+ (R01183, EC 1.1.1.18). Catalysed by myo-inositol 2-dehydrogenase / D-chiro-inositol 1-dehydrogenase: K8L98_07740, K8L98_20360, iolG (K8L98_05315).
  2,4,6/3,5-Pentahydroxycyclohexanone <=> 3D-3,5/4-Trihydroxycyclohexane-1,2-dione. 2,4,6/3,5-Pentahydroxycyclohexanone <=> 3D-3,5/4-Trihydroxycyclohexane-1,2-dione + H2O (R02782, EC 4.2.1.44). Catalysed by inosose dehydratase: iolE (K8L98_05335), K8L98_23320.
  3D-3,5/4-Trihydroxycyclohexane-1,2-dione => 5-Deoxy-D-glucuronate. 3D-3,5/4-Trihydroxycyclohexane-1,2-dione + H2O <=> 5-Deoxy-D-glucuronate (R08603, EC 3.7.1.22). Catalysed by 3D-(3,5/4)-trihydroxycyclohexane-1,2-dione acylhydrolase (decyclizing): iolD (K8L98_05330).
  5-Deoxy-D-glucuronate <=> 2-Deoxy-5-keto-D-gluconic acid (R08503, EC 5.3.1.30). Catalysed by 5-deoxy-glucuronate isomerase: K8L98_05340.
  2-Deoxy-5-keto-D-gluconic acid => 2-Deoxy-5-keto-D-gluconic acid 6-phosphate. 2-Deoxy-5-keto-D-gluconic acid + ATP <=> 2-Deoxy-5-keto-D-gluconic acid 6-phosphate + ADP (R05661, EC 2.7.1.92). Catalysed by 5-dehydro-2-deoxygluconokinase: iolC (K8L98_05320).
  3-Oxopropanoate => Acetyl-CoA. 3-Oxopropanoate + CoA + NAD+ <=> Acetyl-CoA + CO2 + NADH + H+ (R00705, EC 1.2.1.18, 1.2.1.27). Catalysed by malonate-semialdehyde dehydrogenase (acetylating) / methylmalonate-semialdehyde dehydrogenase: K8L98_09765, K8L98_05325.
  3-Oxopropanoate => Acetyl-CoA. 3-Oxopropanoate + CoA + NADP+ <=> Acetyl-CoA + CO2 + NADPH + H+ (R00706, EC 1.2.1.18). Catalysed by malonate-semialdehyde dehydrogenase (acetylating) / methylmalonate-semialdehyde dehydrogenase: K8L98_09765, K8L98_05325.
  Glycerone phosphate => D-Glyceraldehyde 3-phosphate. D-Glyceraldehyde 3-phosphate <=> Glycerone phosphate (R01015, EC 5.3.1.1). Catalysed by triosephosphate isomerase (TIM): tpiA (K8L98_22630).
  myo-Inositol 4-phosphate => myo-Inositol. myo-Inositol 4-phosphate + H2O <=> myo-Inositol + Orthophosphate (R01186, EC 3.1.3.25). Catalysed by myo-inositol-1(or 4)-monophosphatase: K8L98_10170.
  1D-chiro-Inositol <=> 1-Keto-D-chiro-inositol. 1D-chiro-Inositol + NAD+ <=> 1-Keto-D-chiro-inositol + NADH + H+ (R09951, EC 1.1.1.369). Catalysed by myo-inositol 2-dehydrogenase / D-chiro-inositol 1-dehydrogenase: K8L98_07740, K8L98_20360, iolG.
  scyllo-Inositol <=> 2,4,6/3,5-Pentahydroxycyclohexanone. scyllo-Inositol + NAD+ <=> 2,4,6/3,5-Pentahydroxycyclohexanone + NADH + H+ (R09953, EC 1.1.1.370). Catalysed by scyllo-inositol 2-dehydrogenase (NAD+): K8L98_05290.
  scyllo-Inositol <=> 2,4,6/3,5-Pentahydroxycyclohexanone. scyllo-Inositol + NADP+ <=> 2,4,6/3,5-Pentahydroxycyclohexanone + NADPH + H+ (R09954, EC 1.1.1.371, 1.1.1.-). Catalysed by scyllo-inositol 2-dehydrogenase (NADP+): K8L98_11945; scyllo-inositol 2-dehydrogenase (NADP+): K8L98_20800.
